A KEGG organism pathway
Organism: Rhodopseudomonas boonkerdii (Prokaryotes > Bacteria > Alphaproteobacteria > Rhodopseudomonas)
Derived from the reference map by orthology, which does not show that the pathway is active here.

## Reaction sequence 1
1) Phosphatidylethanolamine => Phosphatidyl-N-methylethanolamine. S-Adenosyl-L-methionine + Phosphatidylethanolamine <=> S-Adenosyl-L-homocysteine + Phosphatidyl-N-methylethanolamine (R02056, EC 2.1.1.17). Catalysed by phosphatidylethanolamine/phosphatidyl-N-methylethanolamine N-methyltransferase: E0H22_25380, E0H22_01605, E0H22_07535.
2) Phosphatidyl-N-methylethanolamine => Phosphatidyl-N-dimethylethanolamine. S-Adenosyl-L-methionine + Phosphatidyl-N-methylethanolamine <=> S-Adenosyl-L-homocysteine + Phosphatidyl-N-dimethylethanolamine (R03424, EC 2.1.1.71). Catalysed by phosphatidylethanolamine/phosphatidyl-N-methylethanolamine N-methyltransferase: E0H22_25380, E0H22_01605, E0H22_07535.
3) Phosphatidyl-N-dimethylethanolamine => Phosphatidylcholine. S-Adenosyl-L-methionine + Phosphatidyl-N-dimethylethanolamine <=> S-Adenosyl-L-homocysteine + Phosphatidylcholine (R01320, EC 2.1.1.71). Catalysed by phosphatidylethanolamine/phosphatidyl-N-methylethanolamine N-methyltransferase: E0H22_25380, E0H22_01605, E0H22_07535.

## Reaction sequence 2
1) Phosphatidate => CDP-diacylglycerol. CTP + Phosphatidate <=> Diphosphate + CDP-diacylglycerol (R01799, EC 2.7.7.41). Catalysed by phosphatidate cytidylyltransferase: E0H22_12855.
2) CDP-diacylglycerol => Phosphatidylserine. CDP-diacylglycerol + L-Serine <=> CMP + Phosphatidylserine (R01800, EC 2.7.8.8). Catalysed by CDP-diacylglycerol---serine O-phosphatidyltransferase: pssA (E0H22_11180).
3) Phosphatidylserine => Phosphatidylethanolamine. Phosphatidylserine <=> Phosphatidylethanolamine + CO2 (R02055, EC 4.1.1.65). Catalysed by phosphatidylserine decarboxylase: E0H22_11175.

## Further reactions
  1,2-Diacyl-sn-glycerol => Phosphatidate. ATP + 1,2-Diacyl-sn-glycerol <=> ADP + Phosphatidate (R02240, EC 2.7.1.107). Catalysed by diacylglycerol kinase (ATP): E0H22_11110.
  1,2-Diacyl-sn-glycerol => Diacylglycerylhomoserine. 1,2-Diacyl-sn-glycerol + S-Adenosyl-L-methionine <=> Diacylglycerylhomoserine + 5'-Methylthioadenosine (R09072). Catalysed by S-adenosylmethionine-diacylglycerol 3-amino-3-carboxypropyl transferase: E0H22_20065.
  Diacylglycerylhomoserine => Diacylglyceryl-N,N,N-trimethylhomoserine. Diacylglycerylhomoserine + 3 S-Adenosyl-L-methionine <=> Diacylglyceryl-N,N,N-trimethylhomoserine + 3 S-Adenosyl-L-homocysteine (R09073). Catalysed by S-adenosylmethionine-diacylgycerolhomoserine-N-methlytransferase: E0H22_20070.
  sn-Glycerol 3-phosphate <=> Glycerone phosphate. sn-Glycerol 3-phosphate + NAD+ <=> Glycerone phosphate + NADH + H+ (R00842, EC 1.1.1.94). Catalysed by glycerol-3-phosphate dehydrogenase (NAD(P)+): E0H22_01060.
  1-Acyl-sn-glycerol 3-phosphate => Phosphatidate. Phosphatidate + CoA <=> 1-Acyl-sn-glycerol 3-phosphate + Acyl-CoA (R02241, EC 2.3.1.51). Catalysed by 1-acyl-sn-glycerol-3-phosphate acyltransferase: E0H22_23675.
  sn-Glycerol 3-phosphate <=> Glycerone phosphate. sn-Glycerol 3-phosphate + NADP+ <=> Glycerone phosphate + NADPH + H+ (R00844, EC 1.1.1.94). Catalysed by glycerol-3-phosphate dehydrogenase (NAD(P)+): E0H22_01060.
  sn-Glycerol 3-phosphate <=> Glycerone phosphate. sn-Glycerol 3-phosphate + FAD <=> Glycerone phosphate + FADH2 (R00848, EC 1.1.5.3). Catalysed by glycerol-3-phosphate dehydrogenase: E0H22_22225.
  sn-Glycerol 3-phosphate => 1-Acyl-sn-glycerol 3-phosphate. Acyl phosphate + sn-Glycerol 3-phosphate <=> 1-Acyl-sn-glycerol 3-phosphate + Orthophosphate (R12241, EC 2.3.1.275). Catalysed by acyl phosphate:glycerol-3-phosphate acyltransferase: plsY (E0H22_16305).
  Ethanolamine <=> Acetaldehyde. Ethanolamine <=> Acetaldehyde + Ammonia (R00749, EC 4.3.1.7). Catalysed by ethanolamine ammonia-lyase large subunit: E0H22_09795; ethanolamine ammonia-lyase small subunit: E0H22_09805.
  CDP-diacylglycerol => Phosphatidylglycerophosphate. CDP-diacylglycerol + sn-Glycerol 3-phosphate <=> CMP + Phosphatidylglycerophosphate (R01801, EC 2.7.8.5). Catalysed by CDP-diacylglycerol---glycerol-3-phosphate 3-phosphatidyltransferase: pgsA (E0H22_06740).
  CDP-diacylglycerol + Phosphatidylglycerol => Cardiolipin. Phosphatidylglycerol + CDP-diacylglycerol <=> Cardiolipin + CMP (R02030, EC 2.7.8.41). Catalysed by cardiolipin synthase (CMP-forming): E0H22_12340.

## Other genes on the map
  E0H22_05730: alpha/beta hydrolase [K01048; EC 3.1.1.5]

## Compounds on the reference map, across all species
Acyl-CoA; L-Serine; Acetaldehyde; sn-Glycerol 3-phosphate; Glycerone phosphate; Choline; Phosphatidylcholine; Ethanolamine; CDP-diacylglycerol; CDP-choline; Phosphatidylglycerol; Ethanolamine phosphate; Phosphatidylethanolamine; Phosphatidate; CDP-glycerol; CDP-ethanolamine; Choline phosphate; sn-Glycerol 1-phosphate; 1,2-Diacyl-sn-glycerol; sn-Glycero-3-phosphocholine; 1-Acyl-sn-glycerol 3-phosphate; 1-Phosphatidyl-D-myo-inositol; N-Methylethanolamine phosphate; sn-Glycero-3-phosphoethanolamine; Phosphatidyl-N-methylethanolamine; Acetylcholine; Phosphatidylserine; Acylglycerone phosphate; 1-Acylglycerophosphoinositol; L-Serine-phosphoethanolamine; Phosphatidylglycerophosphate; 2-Acyl-sn-glycerol 3-phosphate; 1-Acyl-sn-glycero-3-phosphocholine; 2-Acyl-sn-glycero-3-phosphocholine; Phosphatidyl-N-dimethylethanolamine; 1-Acyl-sn-glycero-3-phosphoethanolamine; 3-(O-Geranylgeranyl)-sn-glycerol 1-phosphate; 2,3-Bis-(O-geranylgeranyl)-sn-glycerol 1-phosphate; 2-Acyl-sn-glycero-3-phosphoethanolamine; 2-Acyl-sn-glycero-3-phosphoserine; Aminoacyl-phosphatidylglycerol; Cardiolipin; Triethanolamine; Diethanolamine; Phosphodimethylethanolamine; CDP-2,3-bis-(O-geranylgeranyl)-sn-glycerol; 1-Acyl-sn-glycero-3-phosphoserine; 1-Acyl-sn-glycero-3-phosphoglycerol; Monolysocardiolipin; Diacylglycerylhomoserine; Diacylglyceryl-N,N,N-trimethylhomoserine; 2,3-Bis-(O-geranylgeranyl)-sn-glycero-1-phospho-L-serine; 2,3-Bis-(O-phytanyl)-sn-glycerol 1-phosphate; Heptaprenylglyceryl phosphate; Heptaprenylglycerol; Diacetylheptaprenylglycerol

Name of this pathway: Glycerophospholipid metabolism - Rhodopseudomonas boonkerdii
KEGG pathway rbk00564
Class: Metabolism > Lipid metabolism

## Modules complete in this genome
  Phosphatidylcholine (PC) biosynthesis, PE => PC (M00091)
  Phosphatidylethanolamine (PE) biosynthesis, PA => PS => PE (M00093)

## Related pathways
  Glycolysis / Gluconeogenesis; Glycine, serine and threonine metabolism; Glycerolipid metabolism; Inositol phosphate metabolism; Pyruvate metabolism
